Vesicle trafficking > exocytic trafficking > secretory vesicle trafficking > ECHIDNA-YIP trafficking complex > component YIP5
Sorghum bicolor, MapMan bin assignment (PLAZA 5.0)

Identifier: 22.5.3.2.3
Parent bin: Vesicle trafficking > exocytic trafficking > secretory vesicle trafficking > ECHIDNA-YIP trafficking complex

Genes assigned to this bin (1):
- LOC8084812 (protein YIPF1 homolog)
